# Ether lipid metabolism - Yersinia kristensenii
KEGG pathway yki00565
Organism: Yersinia kristensenii (Prokaryotes > Bacteria > Enterobacteria > Yersinia)
Derived from the reference map by orthology, which does not show that the pathway is active here.
Class: Metabolism > Lipid metabolism

Reactions
* O-1-Alk-1-enyl-2-acyl-sn-glycero-3-phosphoethanolamine => 1-(1-Alkenyl)-sn-glycero-3-phosphoethanolamine. O-1-Alk-1-enyl-2-acyl-sn-glycero-3-phosphoethanolamine + H2O <=> 1-(1-Alkenyl)-sn-glycero-3-phosphoethanolamine + Carboxylate (R07379, EC 3.1.1.4). Catalysed by phospholipase A1/A2: pldA (HRD70_05575).
* 1-Radyl-2-acyl-sn-glycero-3-phosphocholine => 1-Organyl-2-lyso-sn-glycero-3-phosphocholine. 1-Radyl-2-acyl-sn-glycero-3-phosphocholine + H2O <=> 1-Organyl-2-lyso-sn-glycero-3-phosphocholine + Carboxylate (R07387, EC 3.1.1.4). Catalysed by phospholipase A1/A2: pldA.
